Organism: Candidatus Protofrankia datiscae. Proteins placed by automatic annotation (unreviewed entries).

Sub-pathway: alpha-ribazole from 5,6-dimethylbenzimidazole
Step 1 of 2: nicotinate-nucleotide--dimethylbenzimidazole phosphoribosyltransferase (EC 2.4.2.21). Genes: cobT (FsymDg_3214, F8AZ53)
  5,6-dimethylbenzimidazole + nicotinate beta-D-ribonucleotide = alpha-ribazole 5'-phosphate + nicotinate + H(+) [RHEA:11196]

Pathway: alpha-ribazole biosynthesis (nucleoside biosynthesis) in Candidatus Protofrankia datiscae.
